D-glycero-D-manno-heptose 7-phosphate biosynthesis in Syntrophus gentianae

Class: Carbohydrate biosynthesis. Proteins placed by automatic annotation (unreviewed entries).

Sub-pathway: D-glycero-alpha-D-manno-heptose 7-phosphate and D-glycero-beta-D-manno-heptose 7-phosphate from sedoheptulose 7-phosphate
Step 1 of 1: D-sedoheptulose-7-phosphate isomerase (EC 5.3.1.28). Genes: gmhA (SAMN04489760_105167, A0A1H7W5S6)
  2 D-sedoheptulose 7-phosphate = D-glycero-alpha-D-manno-heptose 7-phosphate + D-glycero-beta-D-manno-heptose 7-phosphate [RHEA:27489]
